Gut microbiome atlas model msp_0081: Polyketide sugar unit biosynthesis
Organism: unclassified Prevotella (metagenomic species pangenome msp_0081)
4 reactions.
The model file names no subsystems; reactions are grouped by the subsystem or pathway that their identifiers have in BiGG, VMH, KEGG or MetaCyc, so a group may be only a fragment of its pathway.

1. dTDP-4-amino-4,6-dideoxy-D-glucose:2-oxoglutarate aminotransferase (rxn01999), EC 2.6.1.33
   2-Oxoglutarate + dTDP-4-amino-4,6-dideoxy-D-glucose => L-Glutamate + dTDP-4-oxo-6-deoxy-D-glucose  (cytosol)

2. rxn04285, EC 2.6.1.89
   2-Oxoglutarate + dTDP-3-amino-3,6-dideoxy-D-glucose => L-Glutamate + dTDP-3-oxo-6-deoxy-D-glucose  (cytosol)

3. rxn04288, EC 2.6.1.-
   2-Oxoglutarate + dTDP-3-amino-3,4,6-trideoxy-D-glucose => L-Glutamate + dTDP-3-oxo-4,6-dideoxy-D-glucose  (cytosol)

4. dTDP-4-oxo-2,6-dideoxy-D-glucose:NADP+ 3-oxidoreductase (rxn14275), EC 1.1.1.-
   NADPH + H+ + dTDP-3,4-dioxo-2,6-dideoxy-D-glucose <=> NADP + dTDP-4-oxo-2,6-dideoxy-D-glucose  (cytosol)